Glycerol degradation via glycerol kinase pathway in Cudoniella acicularis

Class: Polyol metabolism. Proteins placed by automatic annotation (unreviewed entries).

Other members. Genes: G7Y89_g6386 (A0A8H4RM16), G7Y89_g4229 (A0A8H4W4W5)
